PS > lightreaction > unspecified > TEF;PS
Chlamydomonas reinhardtii, MapMan bin assignment (MapMan 3, JGI v5.5)

Parent bin: PS > lightreaction > unspecified
Child terms with annotated genes: PS > lightreaction > unspecified > TEF;PS > lightreaction (1)

Genes assigned to this bin (1):
- CHLRE_16g665250v5 (uncharacterized protein)

Further genes annotated to more specific terms (1):
- CHLRE_07g340200v5 (uncharacterized protein)
